EMBL GEMs Lactobacillus farraginis DSM 18382 JCM 14108: Threonine and Lysine Metabolism
Organism: Lactobacillus farraginis DSM 18382 JCM 14108
12 reactions and 11 genes.
The model file names no subsystems; reactions are grouped by the subsystem or pathway that their identifiers have in BiGG, VMH, KEGG or MetaCyc, so a group may be only a fragment of its pathway.

- L-Aspartate + ATP <-> 4-Phospho-L-aspartate + ADP in the cytosol. Aspartate kinase (EC 2.7.2.4), encoded by WP_035178028.1.
- L-Aspartate 4-semialdehyde + NADP+ + Phosphate <-> 4-Phospho-L-aspartate + H+ + NADPH in the cytosol. Aspartate-semialdehyde dehydrogenase (EC 1.2.1.11), encoded by WP_035178016.1.
- L-Allo-threonine + NADP+ <-> L-2-Amino-3-oxobutanoate + H+ + NADPH in the cytosol. L-allo-threonine dehydrogenase (EC 1.1.1.381), encoded by WP_035178655.1 or WP_035178902.1.
- L-Homoserine + NADP+ <-> L-Aspartate 4-semialdehyde + H+ + NADPH in the cytosol. Homoserine dehydrogenase (NADPH) (EC 1.1.1.3), encoded by WP_035180702.1.
- L-Aspartate 4-semialdehyde + Pyruvate -> 2,3-Dihydrodipicolinate + H+ + 2 H2O in the cytosol. Dihydrodipicolinate synthase, encoded by WP_035178020.1.
- ATP + L-Homoserine -> ADP + H+ + O-Phospho-L-homoserine in the cytosol. Homoserine kinase (EC 2.7.1.39), encoded by WP_035180434.1.
- H2O + O-Phospho-L-homoserine -> Phosphate + L-Threonine in the cytosol. Threonine synthase (EC 4.2.3.1), encoded by WP_035180703.1.
- H2O + N-Succinyl-LL-2,6-diaminoheptanedioate -> LL-2,6-Diaminoheptanedioate + Succinate in the cytosol. Succinyl-diaminopimelate desuccinylase (EC 3.5.1.18), encoded by WP_051996035.1.
- LL-2,6-Diaminoheptanedioate <-> Meso-2,6-Diaminoheptanedioate in the cytosol. Diaminopimelate epimerase (EC 5.1.1.7), encoded by WP_035178030.1.
- Meso-2,6-Diaminoheptanedioate + H+ -> CO2 + L-Lysine in the cytosol. Diaminopimelate decarboxylase (EC 4.1.1.20), encoded by WP_035178026.1.
- 2-Oxoglutarate + N-Succinyl-LL-2,6-diaminoheptanedioate <-> L-Glutamate + N-Succinyl-2-L-amino-6-oxoheptanedioate in the cytosol. Succinyldiaminopimelate transaminase (EC 2.6.1.17), no gene assigned.
- H2O + Succinyl-CoA + 2,3,4,5-Tetrahydrodipicolinate -> CoA + N-Succinyl-2-L-amino-6-oxoheptanedioate in the cytosol. Tetrahydrodipicolinate succinylase (EC 2.3.1.117), no gene assigned.

Genes: WP_035178016.1, WP_035178028.1, WP_035178655.1, WP_035178902.1, WP_035178026.1, WP_035178030.1, WP_035178020.1, WP_035180702.1, WP_035180434.1, WP_051996035.1, WP_035180703.1